IMP biosynthesis via de novo pathway in Strigamia maritima

Class: Purine metabolism. Proteins placed by automatic annotation (unreviewed entries).

Sub-pathway: 5-amino-1-(5-phospho-D-ribosyl)imidazole from N(2)-formyl-N(1)-(5-phospho-D-ribosyl)glycinamide
Step 2 of 2: phosphoribosylformylglycinamidine cyclo-ligase (EC 6.3.3.1); phosphoribosylamine--glycine ligase (EC 6.3.4.13); phosphoribosylglycinamide formyltransferase 1 (EC 2.1.2.2). Genes: SMAR011949 (T1JDR4)
  2-formamido-N(1)-(5-O-phospho-beta-D-ribosyl)acetamidine + ATP = 5-amino-1-(5-phospho-beta-D-ribosyl)imidazole + ADP + phosphate + H(+) [RHEA:23032]
  5-phospho-beta-D-ribosylamine + glycine + ATP = N(1)-(5-phospho-beta-D-ribosyl)glycinamide + ADP + phosphate + H(+) [RHEA:17453]
  N(1)-(5-phospho-beta-D-ribosyl)glycinamide + (6R)-10-formyltetrahydrofolate = N(2)-formyl-N(1)-(5-phospho-beta-D-ribosyl)glycinamide + (6S)-5,6,7,8-tetrahydrofolate + H(+) [RHEA:15053]

Sub-pathway: 5-amino-1-(5-phospho-D-ribosyl)imidazole-4-carboxamide from 5-amino-1-(5-phospho-D-ribosyl)imidazole-4-carboxylate
Step 2 of 2: adenylosuccinate lyase (EC 4.3.2.2). Genes: SMAR015521 (T1JNU2)
  (2S)-2-[5-amino-1-(5-phospho-beta-D-ribosyl)imidazole-4-carboxamido]succinate = 5-amino-1-(5-phospho-beta-D-ribosyl)imidazole-4-carboxamide + fumarate [RHEA:23920]
  N(6)-(1,2-dicarboxyethyl)-AMP = fumarate + AMP [RHEA:16853]

Sub-pathway: IMP from 5-formamido-1-(5-phospho-D-ribosyl)imidazole-4-carboxamide
Step 1 of 1: IMP cyclohydrolase (EC 3.5.4.10); phosphoribosylaminoimidazolecarboxamide formyltransferase (EC 2.1.2.3). Genes: SMAR014948 (T1JM68)
  IMP + H2O = 5-formamido-1-(5-phospho-D-ribosyl)imidazole-4-carboxamide [RHEA:18445]
  (6R)-10-formyltetrahydrofolate + 5-amino-1-(5-phospho-beta-D-ribosyl)imidazole-4-carboxamide = 5-formamido-1-(5-phospho-D-ribosyl)imidazole-4-carboxamide + (6S)-5,6,7,8-tetrahydrofolate [RHEA:22192]
  10-formyldihydrofolate + 5-amino-1-(5-phospho-beta-D-ribosyl)imidazole-4-carboxamide = 5-formamido-1-(5-phospho-D-ribosyl)imidazole-4-carboxamide + 7,8-dihydrofolate [RHEA:59144]

Sub-pathway: N(1)-(5-phospho-D-ribosyl)glycinamide from 5-phospho-alpha-D-ribose 1-diphosphate
Step 1 of 2: amidophosphoribosyltransferase (EC 2.4.2.14). Genes: SMAR000023 (T1IGS5)
  5-phospho-beta-D-ribosylamine + L-glutamate + diphosphate = 5-phospho-alpha-D-ribose 1-diphosphate + L-glutamine + H2O [RHEA:14905]

Not placed at a step:
Other members. Genes: SMAR000022 (T1IGS4), SMAR002972 (T1IPL9), SMAR004656 (T1IU41), SMAR006386 (T1IYR9), SMAR011871 (T1JDI9)
